Coenzyme A biosynthesis in Acinetobacter defluvii

Class: Cofactor biosynthesis. Proteins placed by automatic annotation (unreviewed entries).

Sub-pathway: CoA from (R)-pantothenate
Step 1 of 5: pantothenate kinase (EC 2.7.1.33). Genes: coaX (DJ533_14930, A0A2S2FFL6)
  (R)-pantothenate + ATP = (R)-4'-phosphopantothenate + ADP + H(+) [RHEA:16373]
Step 3 of 5: phosphopantothenoylcysteine decarboxylase (EC 4.1.1.36); phosphopantothenate--cysteine ligase (CTP) (EC 6.3.2.5). Genes: coaBC (DJ533_16145, A0A2S2FGS0)
  N-[(R)-4-phosphopantothenoyl]-L-cysteine + H(+) = (R)-4'-phosphopantetheine + CO2 [RHEA:16793]
  (R)-4'-phosphopantothenate + L-cysteine + CTP = N-[(R)-4-phosphopantothenoyl]-L-cysteine + CMP + diphosphate + H(+) [RHEA:19397]
Step 4 of 5: pantetheine-phosphate adenylyltransferase (EC 2.7.7.3). Genes: coaD (DJ533_06125, A0A2S2FB33)
  (R)-4'-phosphopantetheine + ATP + H(+) = 3'-dephospho-CoA + diphosphate [RHEA:19801]
Step 5 of 5: dephospho-CoA kinase (EC 2.7.1.24). Genes: coaE (DJ533_17440, A0A2S2FHE7)
  3'-dephospho-CoA + ATP = ADP + CoA + H(+) [RHEA:18245]
